EMBL GEMs Mycoplasma feriruminatoris G5847: Pentose phosphate pathway
Organism: Mycoplasma feriruminatoris G5847
8 reactions and 7 genes.
The model file names no subsystems; reactions are grouped by the subsystem or pathway that their identifiers have in BiGG, VMH, KEGG or MetaCyc, so a group may be only a fragment of its pathway.

reaction | equation | compartment | EC | gene rule | PMID
Glucose 6 phosphate isomerase | D-Glucose 6-phosphate <=> Beta D glucose 6 phosphate | cytosol | 5.3.1.9 | WP_008364005.1 | -
Phosphogluconate dehydrogenase | 6-Phospho-D-gluconate + NADP+ => CO2 + NADPH + D-Ribulose 5-phosphate | cytosol | 1.1.1.44 | WP_008364020.1 | -
Ribulose 5-phosphate 3-epimerase | D-Ribulose 5-phosphate <=> D-Xylulose 5-phosphate | cytosol | 5.1.3.1 | WP_008363807.1 or WP_008364452.1 | -
Transketolase | Alpha-D-Ribose 5-phosphate + D-Xylulose 5-phosphate <=> Glyceraldehyde 3-phosphate + Sedoheptulose 7-phosphate | cytosol | 2.2.1.1 | WP_008364508.1 | -
Transketolase | D-Erythrose 4-phosphate + D-Xylulose 5-phosphate <=> D-Fructose 6-phosphate + Glyceraldehyde 3-phosphate | cytosol | 2.2.1.1 | WP_008364508.1 | -
Phosphofructokinase (s7p) | ATP + Sedoheptulose 7-phosphate => ADP + H+ + Sedoheptulose 1,7-bisphosphate | cytosol | 2.7.1.11 | pfkA | -
Sedoheptulose 1,7-bisphosphate D-glyceraldehyde-3-phosphate-lyase | Sedoheptulose 1,7-bisphosphate <=> Dihydroxyacetone phosphate + D-Erythrose 4-phosphate | cytosol | 4.1.2.13 | - | -
Ribose-5-phosphate isomerase | Alpha-D-Ribose 5-phosphate <=> D-Ribulose 5-phosphate | cytosol | 5.3.1.6 | rpiB | -